Pathway: Dioxin degradation - Desulfitobacterium hafniense DCB-2
KEGG pathway dhd00621
Organism: Desulfitobacterium hafniense DCB-2 (Prokaryotes > Bacteria > Clostridia > Desulfitobacterium)
The steps and any description are KEGG's general ones. This genome's genes are matched to them by orthology.
Class: Metabolism > Xenobiotics biodegradation and metabolism

Reactions
4-Hydroxy-2-oxopentanoate => Pyruvate + Acetaldehyde. Acetaldehyde + Pyruvate <=> 4-Hydroxy-2-oxopentanoate (R00750, EC 4.1.3.39). Catalysed by 4-hydroxy-2-oxovalerate/4-hydroxy-2-oxohexanoate aldolase: Dhaf_1245.
Acetaldehyde => Acetyl-CoA. Acetaldehyde + CoA + NAD+ <=> Acetyl-CoA + NADH + H+ (R00228, EC 1.2.1.10). Catalysed by acetaldehyde dehydrogenase: Dhaf_1244.
2-Hydroxymuconate <=> gamma-Oxalocrotonate (R03966, EC 5.3.2.6). Catalysed by 4-oxalocrotonate tautomerase: Dhaf_1332, Dhaf_1640.
